# Monobactam biosynthesis - Rhizobium lentis
KEGG pathway rln00261
Organism: Rhizobium lentis (Prokaryotes > Bacteria > Alphaproteobacteria > Rhizobium)
Derived from the reference map by orthology, which does not show that the pathway is active here.
Class: Metabolism > Biosynthesis of other secondary metabolites

Monobactams are beta-lactam antibiotics containing a monocyclic beta-lactam nucleus, which is structurally different from penicillin and cephalosporin core structures with another fused ring. This diagram shows biosynthesis of nocardicin A, a naturally occurring monobactam, via the pentapeptide formed by condensation of L-4-hydroxyphenylglycine (L-pHPG), L-arginine and L-serine. Other naturally occurring monobactams are also shown but the biosynthetic pathway is not yet fully characterized. Sulfazecin and other 3-aminomonobactamic acid derivatives are derived from serine or threonine, and tabtoxinine-beta-lactam is a phytotoxin. Aztreonam, a synthetic monobactam originally isolated as SQ 26,180 from Chromobacterium violaceum, is the first clinically used monobactam.

Reactions:
* L-4-Hydroxyphenylglycine + L-Arginine + L-Serine => Nocardicin G. 5 ATP + 3 L-4-Hydroxyphenylglycine + L-Arginine + L-Serine + H2O <=> 5 AMP + 5 Diphosphate + Nocardicin G + L-4-Hydroxyphenylglycyl-L-arginine (R10880). Catalysed by MbtH protein: J0663_24085.
* L-Aspartate => 4-Phospho-L-aspartate. ATP + L-Aspartate <=> ADP + 4-Phospho-L-aspartate (R00480, EC 2.7.2.4). Catalysed by aspartate kinase: J0663_06715.
* Sulfate => Adenylyl sulfate. ATP + Sulfate <=> Diphosphate + Adenylyl sulfate (R00529, EC 2.7.7.4). Catalysed by sulfate adenylyltransferase subunit 1: cysN (J0663_14370); sulfate adenylyltransferase subunit 2: cysD (J0663_14375).
* Pyruvate + L-Aspartate 4-semialdehyde => (2S,4S)-4-Hydroxy-2,3,4,5-tetrahydrodipicolinate. L-Aspartate 4-semialdehyde + Pyruvate <=> (2S,4S)-4-Hydroxy-2,3,4,5-tetrahydrodipicolinate + H2O (R10147, EC 4.3.3.7). Catalysed by 4-hydroxy-tetrahydrodipicolinate synthase: J0663_01440, J0663_07350, J0663_11835, J0663_15820, J0663_25380, J0663_26130, J0663_29910.
* (2S,4S)-4-Hydroxy-2,3,4,5-tetrahydrodipicolinate => 2,3,4,5-Tetrahydrodipicolinate. 2,3,4,5-Tetrahydrodipicolinate + NAD+ + H2O <=> (2S,4S)-4-Hydroxy-2,3,4,5-tetrahydrodipicolinate + NADH + H+ (R04198, EC 1.17.1.8). Catalysed by 4-hydroxy-tetrahydrodipicolinate reductase: J0663_00475, J0663_09535.
* (2S,4S)-4-Hydroxy-2,3,4,5-tetrahydrodipicolinate => 2,3,4,5-Tetrahydrodipicolinate. 2,3,4,5-Tetrahydrodipicolinate + NADP+ + H2O <=> (2S,4S)-4-Hydroxy-2,3,4,5-tetrahydrodipicolinate + NADPH + H+ (R04199, EC 1.17.1.8). Catalysed by 4-hydroxy-tetrahydrodipicolinate reductase: J0663_00475, J0663_09535.

Other genes on the map:
* J0663_08525: aspartate-semialdehyde dehydrogenase [K00133; EC 1.2.1.11]
* J0663_30880: aspartate-semialdehyde dehydrogenase [K00133; EC 1.2.1.11]
